Retinol metabolism in Catagonus wagneri

Class: Cofactor metabolism. Proteins placed by automatic annotation (unreviewed entries).

Member: NADP-retinol dehydrogenase (EC 1.1.1.300). Genes: RDH10 (A0A8C3X9P3)
  all-trans-retinol + NADP(+) = all-trans-retinal + NADPH + H(+) [RHEA:25033]
Member: hydroperoxy icosatetraenoate dehydratase (EC 4.2.1.152). Genes: ENSCWAG00000007447.1 (A0A8C3W945)
  all-trans-retinol + reduced [NADPH--hemoprotein reductase] + O2 = all-trans-retinal + oxidized [NADPH--hemoprotein reductase] + 2 H2O + H(+) [RHEA:42092]
  estrone + reduced [NADPH--hemoprotein reductase] + O2 = 2-hydroxyestrone + oxidized [NADPH--hemoprotein reductase] + H2O + H(+) [RHEA:47208]
  17beta-estradiol + reduced [NADPH--hemoprotein reductase] + O2 = 2-hydroxy-17beta-estradiol + oxidized [NADPH--hemoprotein reductase] + H2O + H(+) [RHEA:47212]
  estrone + reduced [NADPH--hemoprotein reductase] + O2 = 4-hydroxyestrone + oxidized [NADPH--hemoprotein reductase] + H2O + H(+) [RHEA:47292]
  (4Z,7Z,10Z,13Z,16Z,19Z)-docosahexaenoate + reduced [NADPH--hemoprotein reductase] + O2 = (19R,20S)-epoxy-(4Z,7Z,10Z,13Z,16Z)-docosapentaenoate + oxidized [NADPH--hemoprotein reductase] + H2O + H(+) [RHEA:52120]
  17beta-estradiol + reduced [NADPH--hemoprotein reductase] + O2 = 4-hydroxy-17beta-estradiol + oxidized [NADPH--hemoprotein reductase] + H2O + H(+) [RHEA:47280]
  (5Z,8Z,11Z,14Z)-eicosatetraenoate + reduced [NADPH--hemoprotein reductase] + O2 = (14R,15S)-epoxy-(5Z,8Z,11Z)-eicosatrienoate + oxidized [NADPH--hemoprotein reductase] + H2O + H(+) [RHEA:49860]
  all-trans-retinal + reduced [NADPH--hemoprotein reductase] + O2 = all-trans-retinoate + oxidized [NADPH--hemoprotein reductase] + H2O + 2 H(+) [RHEA:42088]
  (13S)-hydroperoxy-(9Z,11E)-octadecadienoate = 13-oxo-(9Z,11E)-octadecadienoate + H2O [RHEA:48716]
  (12S)-hydroperoxy-(5Z,8Z,10E,14Z)-eicosatetraenoate = 12-oxo-(5Z,8Z,10E,14Z)-eicosatetraenoate + H2O [RHEA:37947]
  (15S)-hydroperoxy-(5Z,8Z,11Z,13E)-eicosatetraenoate = 15-oxo-(5Z,8Z,11Z,13E)-eicosatetraenoate + H2O [RHEA:48636]
  (5S)-hydroperoxy-(6E,8Z,11Z,14Z)-eicosatetraenoate = 5-oxo-(6E,8Z,11Z,14Z)-eicosatetraenoate + H2O [RHEA:48632]
  (5Z,8Z,11Z,14Z,17Z)-eicosapentaenoate + reduced [NADPH--hemoprotein reductase] + O2 = (17R,18S)-epoxy-(5Z,8Z,11Z,14Z)-eicosatetraenoate + oxidized [NADPH--hemoprotein reductase] + H2O + H(+) [RHEA:39779]
  (5Z,8Z,11Z,14Z)-eicosatetraenoate + reduced [NADPH--hemoprotein reductase] + O2 = 19-hydroxy-(5Z,8Z,11Z,14Z)-eicosatetraenoate + oxidized [NADPH--hemoprotein reductase] + H2O + H(+) [RHEA:39759]
